glucose and glucose-1-phosphate degradation

Organism: Streptococcus thermophilus CBC-S77
Source: Streptococcus_thermophilus_CBC_S77_PGDB PathoLogic 1.0 (computationally predicted pathway/genome database)

Identifier: GLUCOSE1PMETAB-PWY
Pathway class: Sugar Degradation
Linked pathways: α-D-glucopyranose 1-phosphate -> D-galactose degradation I (Leloir pathway)
Evidence: computational

Steps:
1. H2O + α-D-glucopyranose 1-phosphate => phosphate + D-glucopyranose (EC 3.1.3.10; GLUCOSE-1-PHOSPHAT-RXN)
   no enzyme is linked to this step in the database
2. a ubiquinone [inner membrane (sensu Gram-negative Bacteria)] + D-glucopyranose [out] => a ubiquinol [inner membrane (sensu Gram-negative Bacteria)] + D-glucono-1,5-lactone [out] (EC 1.1.5.2; RXN0-6373)
   no enzyme is linked to this step in the database
3. D-glucono-1,5-lactone + H2O => H+ + D-gluconate (EC 3.1.1.17; GLUCONOLACT-RXN; spontaneous)
4. D-glucopyranose + ATP => D-glucopyranose 6-phosphate + ADP + H+ (EC 2.7.1.1, 2.7.1.2; GLUCOKIN-RXN)
   enzyme: Glucokinase, encoded by glcK (NDNNOAAD_01580)
   follows step 1
5. α-D-glucopyranose 1-phosphate <=> D-glucopyranose 6-phosphate (EC 5.4.2.2; PHOSPHOGLUCMUT-RXN)
   enzyme: Phosphoglucomutase, encoded by pgcA (NDNNOAAD_00104)

Genes (2): glcK, pgcA
